Target: Arhgap26
Organism: Mus musculus (translated from human by orthology)
Identifier: Q6ZQ82
Protein name: Rho GTPase-activating protein 26

Regulation collected from pathway and interaction resources:
Rhoa (Transforming protein RhoA) inhibits Arhgap26 [Adhesome, HINT; PMID 11432776, 8649427, 32203420]
Pkn3 (Serine/threonine-protein kinase N3) activates Arhgap26 [HINT, HPRD, IntAct, Lit-BM-17, PhosphoPoint, Wang; PMID 11432776, 32707033]
Ptk2 (Focal adhesion kinase 1) activates Arhgap26 [Adhesome, Cui2007, HPRD, PhosphoPoint, Wang; PMID 8649427, 9858476]
Insr (Insulin receptor) acts on Arhgap26 [Adhesome, HPRD, PhosphoPoint; PMID 7836419]
Mapk1 (Mitogen-activated protein kinase 1) acts on Arhgap26 [SIGNOR, iPTMnet; PMID 9525907]
Mapk3 (Mitogen-activated protein kinase 3) acts on Arhgap26 [SIGNOR; PMID 9525907]
Pkn1 (Serine/threonine-protein kinase N1) acts on Arhgap26 [HPRD, PhosphoPoint; PMID 11432776]
Ctnnb1 (Catenin beta-1) induces transcription of Arhgap26 [TFactS; PMID 15592430]
E2f4 (Transcription factor E2F4) regulates transcription of Arhgap26 [HOCOMOCO, HTRIdb, JASPAR, PAZAR, DoRothEA confidence C; PMID 17531812]
Foxp3 (Forkhead box protein P3) regulates transcription of Arhgap26 [HTRIdb; PMID 20554955]
Phosphorylation at Ser685 by Mapk1 [SIGNOR; PMID 9525907]; Mapk3 [SIGNOR; PMID 9525907]
Binding partners, no direction known: Ptk2b [Adhesome, Wang; PMID 9494093, 9645946]